Organism: Schrenkiella parvula
Source: MapMan bin assignment (PLAZA 5.0)

Genes assigned to this bin (1):
- Sp5g16010

MapMan bin: Amino acid metabolism > degradation > branched-chain amino acid > isovaleryl-CoA-dehydrogenase (IVDH)
Identifier: 4.2.7.3
Parent bin: Amino acid metabolism > degradation > branched-chain amino acid
